Proline degradation in Crinalium epipsammum PCC 9333

Genome GCF_000317495.1 (Cyanobacteriota); 2 of 2 orthologous groups present.

- AdhE, Succinate-semialdehyde dehydrogenase (COG1012; EC 1.2.1.16): CRI9333_RS06160 (WP_041226424.1, 497 aa), CRI9333_RS11965 (WP_015203433.1, 460 aa), CRI9333_RS14210 (WP_015203853.1, 989 aa), CRI9333_RS15290 (WP_015204073.1, 455 aa)
- PutA, Proline dehydrogenase (COG0506; EC 1.5.5.2): CRI9333_RS14210 (WP_015203853.1, 989 aa)
